# Phytohormone action > brassinosteroid > biosynthesis > 6-deoxocastasterone 6-oxidase (BR6OX)

Organism: Miscanthus sinensis
Source: MapMan bin assignment (PLAZA 5.0)

Genes assigned to this bin (2):
- Misin01G154400
- Misin02G150400

Identifier: 11.3.1.5
Parent bin: Phytohormone action > brassinosteroid > biosynthesis
